Myo-inositol biosynthesis in Mesembrinibis cayennensis

Class: Polyol metabolism. Proteins placed by automatic annotation (unreviewed entries).

Sub-pathway: myo-inositol from D-glucose 6-phosphate
Step 1 of 2: inositol-3-phosphate synthase (EC 5.5.1.4). Genes: Isyna1a (MESCAY_R15049, A0A7L0PNF0)
  D-glucose 6-phosphate = 1D-myo-inositol 3-phosphate [RHEA:10716]
Step 2 of 2: inositol-phosphate phosphatase (EC 3.1.3.25). Genes: Impa2 (MESCAY_R13561, A0A7L0PG68)
  a myo-inositol phosphate + H2O = myo-inositol + phosphate [RHEA:24056]

Not placed at a step:
Other members. Genes: Impa1 (MESCAY_R04180, A0A7L0PCD3)
